Pathway: One carbon pool by folate - Paraprevotella clara
KEGG pathway pclr00670
Organism: Paraprevotella clara (Prokaryotes > Bacteria > Bacteroidota > Paraprevotella)
Genes are placed on KEGG's reference pathway by orthology. The organism may not use every step.
Class: Metabolism > Metabolism of cofactors and vitamins

C1-unit interconversion, prokaryotes (module M00140, complete in this genome):
(1) Tetrahydrofolate <=> 5,10-Methylenetetrahydrofolate. 5,10-Methylenetetrahydrofolate + Glycine + H2O <=> Tetrahydrofolate + L-Serine (R00945, EC 2.1.2.1). Catalysed by glycine hydroxymethyltransferase: glyA (PC1C4_21750).
(2) 5,10-Methylenetetrahydrofolate <=> 5,10-Methenyltetrahydrofolate. 5,10-Methylenetetrahydrofolate + NADP+ <=> 5,10-Methenyltetrahydrofolate + NADPH (R01220, EC 1.5.1.5). Catalysed by methylenetetrahydrofolate dehydrogenase (NADP+) / methenyltetrahydrofolate cyclohydrolase: folD (PC1C4_15300).
(3) 5,10-Methenyltetrahydrofolate <=> 10-Formyltetrahydrofolate. 5,10-Methenyltetrahydrofolate + H2O <=> 10-Formyltetrahydrofolate + H+ (R01655, EC 3.5.4.9). Catalysed by methylenetetrahydrofolate dehydrogenase (NADP+) / methenyltetrahydrofolate cyclohydrolase: folD.
(4) 10-Formyltetrahydrofolate <=> Tetrahydrofolate. Tetrahydrofolate + Formate + ATP <=> ADP + Orthophosphate + 10-Formyltetrahydrofolate (R00943, EC 6.3.4.3). Catalysed by formate--tetrahydrofolate ligase: fhs (PC1C4_21030).

Further reactions:
* L-Methionine => S-Adenosyl-L-methionine. Orthophosphate + Diphosphate + S-Adenosyl-L-methionine <=> ATP + L-Methionine + H2O (R00177, EC 2.5.1.6). Catalysed by S-adenosylmethionine synthetase: metK (PC1C4_06350).
* 5-Methyltetrahydrofolate <=> Tetrahydrofolate. 5-Methyltetrahydrofolate + L-Homocysteine <=> Tetrahydrofolate + L-Methionine (R00946, EC 2.1.1.13). Catalysed by 5-methyltetrahydrofolate--homocysteine methyltransferase: PC1C4_16670.
* 5,10-Methylenetetrahydrofolate <=> Dihydrofolate. dUMP + 5,10-Methylenetetrahydrofolate <=> Dihydrofolate + dTMP (R02101, EC 2.1.1.45). Catalysed by thymidylate synthase: thyA (PC1C4_11020).
* Dihydrofolate <=> Tetrahydrofolate. Tetrahydrofolate + NAD+ <=> Dihydrofolate + NADH + H+ (R00936, EC 1.5.1.3). Catalysed by dihydrofolate reductase: PC1C4_11010.
* Dihydrofolate <=> Tetrahydrofolate. Tetrahydrofolate + NADP+ <=> Dihydrofolate + NADPH + H+ (R00939, EC 1.5.1.3). Catalysed by dihydrofolate reductase: PC1C4_11010.
* 5,10-Methylenetetrahydrofolate => 5-Methyltetrahydrofolate. 5-Methyltetrahydrofolate + NAD+ <=> 5,10-Methylenetetrahydrofolate + NADH + H+ (R07168, EC 1.5.1.54). Catalysed by methylenetetrahydrofolate reductase (NADH): PC1C4_09990.
* Folinic acid => 5,10-Methenyltetrahydrofolate. ATP + Folinic acid + H+ <=> ADP + Orthophosphate + 5,10-Methenyltetrahydrofolate (R02301, EC 6.3.3.2). Catalysed by 5-formyltetrahydrofolate cyclo-ligase: PC1C4_16750.
* 10-Formyltetrahydrofolate <=> Tetrahydrofolate. 10-Formyltetrahydrofolate + 1-(5'-Phosphoribosyl)-5-amino-4-imidazolecarboxamide <=> Tetrahydrofolate + 1-(5'-Phosphoribosyl)-5-formamido-4-imidazolecarboxamide (R04560, EC 2.1.2.3). Catalysed by phosphoribosylaminoimidazolecarboxamide formyltransferase / IMP cyclohydrolase: PC1C4_29180.
* Folate => Tetrahydrofolate. Tetrahydrofolate + 2 NAD+ <=> Folate + 2 NADH + 2 H+ (R00937, EC 1.5.1.3). Catalysed by dihydrofolate reductase: PC1C4_11010.
* Folate => Tetrahydrofolate. Tetrahydrofolate + 2 NADP+ <=> Folate + 2 NADPH + 2 H+ (R00940, EC 1.5.1.3). Catalysed by dihydrofolate reductase: PC1C4_11010.
* Folate <=> Dihydrofolate. Dihydrofolate + NAD+ <=> Folate + NADH + H+ (R02235, EC 1.5.1.3). Catalysed by dihydrofolate reductase: PC1C4_11010.
* Folate <=> Dihydrofolate. Dihydrofolate + NADP+ <=> Folate + NADPH + H+ (R02236, EC 1.5.1.3). Catalysed by dihydrofolate reductase: PC1C4_11010.

Modules complete in this genome:
* Tetrahydrofolate biosynthesis, GTP => THF (M00126)
* C1-unit interconversion, prokaryotes (M00140)
